Organism: Persephonella marina EX-H1, genome GCF_000021565.1 (Aquificota); 8 of 12 orthologous groups of one pathway present.

- MetL1, Aspartate kinase (COG0527; EC 2.7.2.4): PERMA_RS08105 (WP_012675675.1, 410 aa)
  L-aspartate + ATP = 4-phospho-L-aspartate + ADP
- Asd, Aspartate-semialdehyde dehydrogenase (COG0136; EC 1.2.1.11): PERMA_RS01855 (WP_012676095.1, 337 aa)
  L-aspartate 4-semialdehyde + phosphate + NADP(+) = 4-phospho-L-aspartate + NADPH + H(+)
- DapA, 4-hydroxy-tetrahydrodipicolinate synthase (COG0329; EC 4.3.3.7): PERMA_RS00285 (WP_012675960.1, 293 aa)
  L-aspartate 4-semialdehyde + pyruvate = (2S,4S)-4-hydroxy-2,3,4,5-tetrahydrodipicolinate + H2O + H(+)
- DapB, 4-hydroxy-tetrahydrodipicolinate reductase (COG0289; EC 1.17.1.8): PERMA_RS02245 (WP_012675267.1, 269 aa)
  (1) (S)-2,3,4,5-tetrahydrodipicolinate + NAD(+) + H2O = (2S,4S)-4-hydroxy-2,3,4,5-tetrahydrodipicolinate + NADH + H(+). (2) (S)-2,3,4,5-tetrahydrodipicolinate + NADP(+) + H2O = (2S,4S)-4-hydroxy-2,3,4,5-tetrahydrodipicolinate + NADPH + H(+)
- DapD, Tetrahydrodipicolinate N-succinyltransferase (COG2171; EC 2.3.1.117): PERMA_RS00580 (WP_012676639.1, 271 aa)
  (S)-2,3,4,5-tetrahydrodipicolinate + succinyl-CoA + H2O = (S)-2-succinylamino-6-oxoheptanedioate + CoA
- AbgB, N-acetyldiaminopimelate deacetylase (COG1473; EC 3.5.1.47): PERMA_RS00225 (WP_015898929.1, 401 aa)
  N-acetyl-(2S,6S)-2,6-diaminopimelate + H2O = (2S,6S)-2,6-diaminopimelate + acetate
- DapF, Diaminopimelate epimerase (COG0253; EC 5.1.1.7): PERMA_RS05075 (WP_012675716.1, 289 aa)
  (2S,6S)-2,6-diaminopimelate = meso-2,6-diaminopimelate
- LysA, Diaminopimelate decarboxylase (COG0019; EC 4.1.1.20): PERMA_RS04400 (WP_012676517.1, 451 aa), PERMA_RS06885 (WP_012676382.1, 426 aa)
  meso-2,6-diaminopimelate + H(+) = L-lysine + CO2
Not found in this genome: ARO8 (COG1167), LysX (COG0189), Lys2b (COG3320), Saccharopine reductase (COG1748)

Pathway or system: Lysine biosynthesis.
